Pantothenate/CoA biosynthesis in Chondromyces crocatus Cm c5

Genome GCF_001189295.1 (Myxococcota); 7 of 13 orthologous groups present.

- PanB, Ketopantoate hydroxymethyltransferase (COG0413; EC 2.1.2.11): CMC5_RS07660 (WP_050435768.1, 312 aa)
- PanE, Ketopantoate reductase (COG1893; EC 1.1.1.169): CMC5_RS01310 (WP_082363350.1, 413 aa), CMC5_RS35450 (WP_050434547.1, 317 aa)
- GadA, Aspartate 1-decarboxylase (COG0076; EC 4.1.1.11): CMC5_RS14600 (WP_050435899.1, 500 aa), CMC5_RS27575 (WP_169796679.1, 739 aa), CMC5_RS30910 (WP_050433764.1, 477 aa)
- PanC, Pantothenate synthetase (pantoate--beta-alanine ligase, AMP-forming) (COG0414; EC 6.3.2.1): CMC5_RS09175 (WP_050430042.1, 299 aa)
- CoaBC, Phosphopantothenoylcysteine synthetase (COG0452; EC 4.1.1.36;EC 6.3.2.5): CMC5_RS06065 (WP_063796221.1, 408 aa)
- CoaD, Phosphopantetheine adenylyltransferase (COG0669; EC 2.7.7.3): CMC5_RS31855 (WP_050433929.1, 166 aa)
- CoaE, Dephospho-CoA kinase (COG0237; EC 2.7.1.24): CMC5_RS24235 (WP_050432652.1, 205 aa)
Not found in this genome: PanD (COG0853), aPPS (COG1701), CoaA (COG1072), PanK (COG5146), PoK (COG1829), CAB4 (COG1019)
